Trehalose Degradation I (Low Osmolarity) (PW353426)

Organism: Hafnia alvei ATCC 51873
Category: Metabolic
Propagated by homology from PW002097

Summary
In E.coli, trehalose can be only synthesized with high osmolarity, and if the osmolarity is low, then the source of trehalose can be only obtained from external via transportation with trehalose PTS permease. However, sugar can be degraded with both low or high osmolarity in E.coli. Glucokinase can phosphorylate free gluocose into glucose-6-phosphate and both glucose-6-phosphate moieties enter glycolysis.

Reactions among these elements
1. β-D-Glucose 6-phosphate => Glucose 6-phosphate

Proteins
Alpha amylase, catalytic domain protein; Phosphocarrier protein HPr; Phosphotransferase; Glucose-specific phosphotransferase enzyme IIA component

Genes in the diagram
HMPREF0454_04299

Compounds and other labels in the diagram
Adenosine diphosphate; Adenosine triphosphate; Glucose 6-phosphate; Hydrogen Ion; Phosphate; Water; α,α-trehalose; α,α-Trehalose 6-phosphate; β-D-Glucopyranuronic acid; β-D-Glucose 6-phosphate